# Corynebacterium diphtheriae CD1009

Carbohydrate-active enzymes of this genome, by CAZy family (locus or protein name [GenBank protein]).
Taxonomy ID: 1717
Lineage: cellular organisms; Bacteria; Bacillati; Actinomycetota; Actinomycetes; Mycobacteriales; Corynebacteriaceae; Corynebacterium
Glycoside Hydrolases (GH) in 22 proteins; GlycosylTransferases (GT) in 25 proteins; Carbohydrate Esterases (CE) in 6 proteins; Carbohydrate-Binding Modules (CBM) in 4 proteins

GH3 (1): FE377_10165 [UJM21648.1]
GH13 (4): FE377_02425 [UJM22276.1]; FE377_00120 (fragment) [UJM21853.1]; FE377_02430 [UJM22277.1]; FE377_04900 [UJM22730.1]
GH13+CBM48+GH13 (1): FE377_01570 [UJM22120.1]
GH18 (1): FE377_10250 (fragment) [UJM21664.1]
GH25 (1): FE377_10835 [UJM21769.1]
GH32 (1): FE377_04515 [UJM22657.1]
GH33 (2): FE377_02480 [UJM22286.1]; FE377_01475 [UJM22105.1]
GH76 (1): FE377_09830 [UJM22970.1]
GH77 (1): FE377_08215 (MalQ) [UJM21308.1]
GH183 (1): FE377_09515 [UJM22964.1]
GHnc (5): FE377_09875 [UJM21598.1]; FE377_03680 [UJM22502.1]; FE377_03590 [UJM22484.1]; FE377_04160 [UJM22591.1]; FE377_03965 [UJM22555.1]
GT2 (4): FE377_03180 [UJM22412.1]; FE377_05735 [UJM22874.1]; FE377_00675 [UJM21956.1]; FE377_10305 [UJM21675.1]
GT4 (6): FE377_06505 [UJM22944.1]; FE377_04525 (GlgA) [UJM22659.1]; FE377_01705 (MshA) [UJM22145.1]; FE377_01895 [UJM22181.1]; FE377_07680 [UJM21210.1]; FE377_10195 [UJM21654.1]
GT20 (1): FE377_09245 [UJM21487.1]
GT28 (1): FE377_07570 (MurG) [UJM21188.1]
GT35 (1): FE377_07350 [UJM21146.1]
GT39 (1): FE377_03935 [UJM22549.1]
GT51 (2): FE377_01310 [UJM22073.1]; FE377_10775 [UJM21757.1]
GT53 (1): FE377_00630 [UJM21948.1]
GT81 (1): FE377_04495 [UJM22653.1]
GT85 (1): FE377_00635 [UJM22885.1]
GT87 (2): FE377_09590 [UJM21549.1]; FE377_10600 [UJM22979.1]
GT89 (1): FE377_10290 [UJM21672.1]
GT119 (2): FE377_07575 (FtsW) [UJM21189.1]; FE377_00260 [UJM21878.1]
GTnc (1): FE377_01190 [UJM22051.1]
CE1 (2): FE377_10280 [UJM21670.1]; FE377_10285 [UJM21671.1]
CE4 (1): FE377_00970 [UJM22010.1]
CE9 (1): FE377_02365 [UJM22264.1]
CE14 (2): FE377_04215 (McA) [UJM22601.1]; FE377_04425 (MshB) [UJM22641.1]
CBM48+GH13 (3): FE377_04895 (GlgB) [UJM22729.1]; FE377_07445 (GlgX) [UJM21164.1]; FE377_04090 (PulA) [UJM22578.1]